# Cationic antimicrobial peptide (CAMP) resistance - Mycobacterium marinum M
KEGG pathway mmi01503
Organism: Mycobacterium marinum M (Prokaryotes > Bacteria > Actinomycetota > Mycobacterium)
The steps and any description are KEGG's general ones. This genome's genes are matched to them by orthology.
Class: Human Diseases > Drug resistance: antimicrobial

## Genes
- MMAR_5233: N-acetylmuramoyl-L-alanine amidase [K01448; EC 3.5.1.28]
- MMAR_5479: hydrolase [K01448; EC 3.5.1.28]
- MMAR_0916: trypsin-like serine protease [K04771; EC 3.4.21.107]
- htrA (MMAR_4214): serine protease HtrA (DegP protein) [K04771; EC 3.4.21.107]
- ppiA (MMAR_0011): peptidyl-prolyl cis-trans isomerase A, PpiA [K03767; EC 5.2.1.8]
